Cell division > cytokinesis > phragmoplast disassembly > Katanin ATP-dependent microtubule severing complex > regulatory component
Beta vulgaris subsp. vulgaris, MapMan bin assignment (MapMan store resource 534)

Identifier: 13.4.4.2.2
Parent bin: Cell division > cytokinesis > phragmoplast disassembly > Katanin ATP-dependent microtubule severing complex

Genes assigned to this bin (2):
- bv8_199500_unnr
- bv9_202260_yfck
